Organism: Desulfotruncus arcticus DSM 17038. Proteins placed by automatic annotation (unreviewed entries).

Member: thymidylate synthase (EC 2.1.1.45). Genes: thyA (SAMN05660649_03272, A0A1I2W3N3)
  dUMP + (6R)-5,10-methylene-5,6,7,8-tetrahydrofolate = 7,8-dihydrofolate + dTMP [RHEA:12104]

Pathway: dTTP biosynthesis (pyrimidine metabolism) in Desulfotruncus arcticus DSM 17038.
